Threonine and Lysine Metabolism in Mariprofundus ferrooxydans PV 1
Subsystem of EMBL GEMs Mariprofundus ferrooxydans PV 1, a genome-scale metabolic model of Mariprofundus ferrooxydans PV 1. It holds 13 reactions and 16 genes.
The model file names no subsystems; reactions are grouped by the subsystem or pathway that their identifiers have in BiGG, VMH, KEGG or MetaCyc, so a group may be only a fragment of its pathway.

1. Aspartate kinase (ASPK), EC 2.7.2.4
   L-Aspartate + ATP ⇌ 4-Phospho-L-aspartate + ADP  (cytosol)
   Genes: WP_009851608.1 or WP_009851797.1

2. Aspartate-semialdehyde dehydrogenase (ASAD), EC 1.2.1.11
   L-Aspartate 4-semialdehyde + NADP+ + Phosphate ⇌ 4-Phospho-L-aspartate + H+ + NADPH  (cytosol)
   Genes: WP_040881964.1

3. L-allo-threonine dehydrogenase (ATHRDHr), EC 1.1.1.381
   L-Allo-threonine + NADP+ ⇌ L-2-Amino-3-oxobutanoate + H+ + NADPH  (cytosol)
   Genes: WP_009850833.1

4. Homoserine dehydrogenase (NADPH) (HSDy), EC 1.1.1.3
   L-Homoserine + NADP+ ⇌ L-Aspartate 4-semialdehyde + H+ + NADPH  (cytosol)
   Genes: WP_009851062.1

5. Dihydrodipicolinate synthase (DHDPS)
   L-Aspartate 4-semialdehyde + Pyruvate → 2,3-Dihydrodipicolinate + H+ + 2 H2O  (cytosol)
   Genes: WP_009851781.1

6. Dihydrodipicolinate reductase (NADPH) (DHDPRy), EC 1.3.1.26
   2,3-Dihydrodipicolinate + H+ + NADPH → NADP+ + 2,3,4,5-Tetrahydrodipicolinate  (cytosol)
   Genes: WP_009849081.1

7. Tetrahydrodipicolinate succinylase (THDPS), EC 2.3.1.117
   H2O + Succinyl-CoA + 2,3,4,5-Tetrahydrodipicolinate → CoA + N-Succinyl-2-L-amino-6-oxoheptanedioate  (cytosol)
   Genes: WP_009849990.1 or WP_009851814.1

8. Succinyldiaminopimelate transaminase (SDPTA), EC 2.6.1.17
   2-Oxoglutarate + N-Succinyl-LL-2,6-diaminoheptanedioate ⇌ L-Glutamate + N-Succinyl-2-L-amino-6-oxoheptanedioate  (cytosol)
   Genes: WP_009849992.1

9. Homoserine kinase (HSK), EC 2.7.1.39
   ATP + L-Homoserine → ADP + H+ + O-Phospho-L-homoserine  (cytosol)
   Genes: WP_009849163.1

10. Threonine synthase (THRS), EC 4.2.3.1
   H2O + O-Phospho-L-homoserine → Phosphate + L-Threonine  (cytosol)
   Genes: WP_009850362.1 or WP_009851061.1

11. Succinyl-diaminopimelate desuccinylase (SDPDS), EC 3.5.1.18
   H2O + N-Succinyl-LL-2,6-diaminoheptanedioate → LL-2,6-Diaminoheptanedioate + Succinate  (cytosol)
   Genes: WP_009849268.1

12. Diaminopimelate epimerase (DAPE), EC 5.1.1.7
   LL-2,6-Diaminoheptanedioate ⇌ Meso-2,6-Diaminoheptanedioate  (cytosol)
   Genes: WP_009849270.1

13. Diaminopimelate decarboxylase (DAPDC), EC 4.1.1.20
   Meso-2,6-Diaminoheptanedioate + H+ → CO2 + L-Lysine  (cytosol)
   Genes: WP_018295010.1

Genes: WP_040881964.1, WP_009851608.1, WP_009851797.1, WP_009850833.1, WP_018295010.1, WP_009849270.1, WP_009849081.1, WP_009851781.1, WP_009851062.1, WP_009849163.1, WP_009849268.1, WP_009849992.1, WP_009849990.1, WP_009851814.1, WP_009850362.1, WP_009851061.1